Pathway: Nicotine addiction - Ursus americanus (American black bear)
KEGG pathway uar05033
Organism: Ursus americanus (American black bear) (Eukaryotes > Animals > Mammals > Carnivora)
Derived from the reference map by orthology, which does not show that the pathway is active here.
Class: Human Diseases > Substance dependence

Interactions and regulation (reference wiring, genes placed by orthology)
* Key: -> activation, -| inhibition, => induced expression, =| repressed expression, --- binding, -+- dissociation, ..> indirect effect, -/- lost interaction, ... state change.
* Acetylcholine -> CHRNA6
* Nicotine --- CHRNA6
* 4-Aminobutanoate -> GABRA3 group (GABRA3, GABRA6, GABRA1, GABRA5, GABRA2, GABRA4, GABRB2, GABRB3, GABRG2, GABRG3, GABRG1, GABRD, GABRE, GABRQ, GABRP, GABRR3, GABRR2, GABRR1)
* Acetylcholine -> CHRNA4/CHRNB2
* Nicotine --- CHRNA4/CHRNB2
* Acetylcholine -> LOC123790761
* Nicotine -> LOC123790761
* L-Glutamate -> GRIN1 group (GRIN1, GRIN2A, GRIN2B, GRIN2C, GRIN2D, GRIN3A, GRIN3B); GRIA1 group (GRIA1, GRIA2, GRIA3, GRIA4)

Genes
* CACNA1A (123801736): LOW QUALITY PROTEIN: voltage-dependent P/Q-type calcium channel subunit alpha-1A [K04344]
* CHRNA4 (123790911): nicotinic acetylcholine receptor alpha-4 [K04806]
* CHRNA6 (123780322): nicotinic acetylcholine receptor alpha-6 [K04808]
* LOC123790761 (123790761): nicotinic acetylcholine receptor alpha-7 [K04809]
* CHRNB2 (123783711): nicotinic acetylcholine receptor beta-2 [K04813]
* CACNA1B (123796292): voltage-dependent N-type calcium channel subunit alpha-1B isoform X1 [K04849]
* GABRA3 (123786534): gamma-aminobutyric acid receptor subunit alpha-3 [K05175]
* GABRA6 (123788562): gamma-aminobutyric acid receptor subunit alpha-6 [K05175]
* GABRA1 (123788631): gamma-aminobutyric acid receptor subunit alpha-1 [K05175]
* GABRA5 (123790821): gamma-aminobutyric acid receptor subunit alpha-5 [K05175]
* GABRA2 (123804037): gamma-aminobutyric acid receptor subunit alpha-2 isoform X1 [K05175]
* GABRA4 (123804077): gamma-aminobutyric acid receptor subunit alpha-4 [K05175]
* GABRB2 (123788560): gamma-aminobutyric acid receptor subunit beta-2 isoform X1 [K05181]
* GABRB3 (123790822): gamma-aminobutyric acid receptor subunit beta-3 [K05181]
* GABRD (123796119): gamma-aminobutyric acid receptor subunit delta isoform X1 [K05184]
* GABRE (123787685): gamma-aminobutyric acid receptor subunit epsilon [K05185]
* GABRG2 (123788563): gamma-aminobutyric acid receptor subunit gamma-2 isoform X1 [K05186]
* GABRG3 (123790746): gamma-aminobutyric acid receptor subunit gamma-3 [K05186]
* GABRG1 (123804041): gamma-aminobutyric acid receptor subunit gamma-1 [K05186]
* GABRP (123788634): gamma-aminobutyric acid receptor subunit pi [K05189]
* GABRR3 (123784331): LOW QUALITY PROTEIN: gamma-aminobutyric acid receptor subunit rho-3 [K05190]
* GABRR2 (123798562): gamma-aminobutyric acid receptor subunit rho-2 [K05190]
* GABRR1 (123798601): gamma-aminobutyric acid receptor subunit rho-1 isoform X1 [K05190]
* GABRQ (123786529): gamma-aminobutyric acid receptor subunit theta [K05192]
* GRIA1 (123788517): glutamate receptor 1 isoform X1 [K05197]
* GRIA2 (123793191): glutamate receptor 2 [K05198]
* GRIA3 (123797198): LOW QUALITY PROTEIN: glutamate receptor 3 [K05199]
* GRIA4 (123792514): glutamate receptor 4 isoform X1 [K05200]
* GRIN1 (123796318): glutamate receptor ionotropic, NMDA 1 isoform X1 [K05208]
* GRIN2A (123783633): glutamate receptor ionotropic, NMDA 2A [K05209]
* GRIN2B (123781746): glutamate receptor ionotropic, NMDA 2B [K05210]
* GRIN2C (123803192): glutamate receptor ionotropic, NMDA 2C [K05211]
* GRIN2D (123776356): glutamate receptor ionotropic, NMDA 2D [K05212]
* GRIN3A (123781021): glutamate receptor ionotropic, NMDA 3A isoform X1 [K05213]
* GRIN3B (123793962): glutamate receptor ionotropic, NMDA 3B [K05214]
* SLC17A7 (123776299): vesicular glutamate transporter 1 [K12302]
* SLC17A8 (123780870): vesicular glutamate transporter 3 isoform X1 [K12302]
* SLC17A6 (123799537): vesicular glutamate transporter 2 [K12302]
* SLC32A1 (123796917): vesicular inhibitory amino acid transporter [K15015]
